# Alanine, aspartate and glutamate metabolism - Dermacoccus nishinomiyaensis
KEGG pathway dni00250
Organism: Dermacoccus nishinomiyaensis (Prokaryotes > Bacteria > Actinomycetota > Dermacoccus)
Derived from the reference map by orthology, which does not show that the pathway is active here.
Class: Metabolism > Amino acid metabolism

GABA (gamma-Aminobutyrate) shunt (module M00027, partly present):
Step 1: L-Glutamate => 4-Aminobutanoate. Reaction R00261. No gene is listed for this step.
Step 2: 4-Aminobutanoate <=> Succinate semialdehyde. 4-Aminobutanoate + 2-Oxoglutarate <=> Succinate semialdehyde + L-Glutamate (R01648, EC 2.6.1.19). Catalysed by 4-aminobutyrate aminotransferase / (S)-3-amino-2-methylpropionate transaminase / 5-aminovalerate transaminase: HX89_12920.
Step 3: Succinate semialdehyde => Succinate. Succinate semialdehyde + NAD+ + H2O <=> Succinate + NADH + H+ (R00713, EC 1.2.1.16). Catalysed by succinate-semialdehyde dehydrogenase / glutarate-semialdehyde dehydrogenase: HX89_01995, gabD2 (HX89_10930), HX89_12925, HX89_12930. Alternatively: Succinate semialdehyde + NADP+ + H2O <=> Succinate + NADPH + H+ (R00714, EC 1.2.1.16, 1.2.1.79). Catalysed by succinate-semialdehyde dehydrogenase / glutarate-semialdehyde dehydrogenase: HX89_01995, gabD2, HX89_12925, HX89_12930.

Further reactions:
* L-Glutamate <=> Ammonia + 2-Oxoglutarate. L-Glutamate + NAD+ + H2O <=> 2-Oxoglutarate + Ammonia + NADH + H+ (R00243, EC 1.4.1.2). Catalysed by glutamate dehydrogenase: HX89_10095.
* L-Glutamate <=> Ammonia + 2-Oxoglutarate. L-Glutamate + NADP+ + H2O <=> 2-Oxoglutarate + Ammonia + NADPH + H+ (R00248, EC 1.4.1.13, 1.4.1.4). Catalysed by glutamate dehydrogenase (NADP+): HX89_04100; glutamate synthase (NADPH) large chain: HX89_08145; glutamate synthase (NADPH) small chain: gltD (HX89_08140).
* L-Glutamine + 2-Oxoglutarate => L-Glutamate. 2 L-Glutamate + NADP+ <=> L-Glutamine + 2-Oxoglutarate + NADPH + H+ (R00114, EC 1.4.1.13). Catalysed by glutamate synthase (NADPH) large chain: HX89_08145; glutamate synthase (NADPH) small chain: gltD.
* L-Glutamate => L-Glutamine. ATP + L-Glutamate + Ammonia <=> ADP + Orthophosphate + L-Glutamine (R00253, EC 6.3.1.2). Catalysed by glutamine synthetase: HX89_01560, HX89_06000, HX89_08755.
* L-Glutamine => Ammonia + L-Glutamate. L-Glutamine + H2O <=> L-Glutamate + Ammonia (R00256, EC 3.5.1.2, 6.3.5.5). Catalysed by carbamoyl-phosphate synthase large subunit: carB (HX89_08345); carbamoyl-phosphate synthase small subunit: HX89_08350; phosphoribosylformylglycinamidine synthase subunit PurQ / glutaminase: HX89_12130.
* L-Glutamine => Carbamoyl phosphate. 2 ATP + L-Glutamine + HCO3- + H2O <=> 2 ADP + Orthophosphate + L-Glutamate + Carbamoyl phosphate (R00575, EC 6.3.5.5). Catalysed by carbamoyl-phosphate synthase large subunit: carB; carbamoyl-phosphate synthase small subunit: HX89_08350.
* L-Glutamine => D-Glucosamine 6-phosphate. L-Glutamine + D-Fructose 6-phosphate <=> L-Glutamate + D-Glucosamine 6-phosphate (R00768, EC 2.6.1.16). Catalysed by glutamine---fructose-6-phosphate transaminase (isomerizing): HX89_05425, HX89_11035.
* L-Glutamine => 5-Phosphoribosylamine. 5-Phosphoribosylamine + Diphosphate + L-Glutamate <=> L-Glutamine + 5-Phospho-alpha-D-ribose 1-diphosphate + H2O (R01072, EC 2.4.2.14). Catalysed by amidophosphoribosyltransferase: HX89_12095.
* (S)-1-Pyrroline-5-carboxylate <=> L-Glutamate. (S)-1-Pyrroline-5-carboxylate + NAD+ + 2 H2O <=> L-Glutamate + NADH + H+ (R00707, EC 1.2.1.88). Catalysed by RHH-type transcriptional regulator, proline utilization regulon repressor / proline dehydrogenase / delta 1-pyrroline-5-carboxylate dehydrogenase: HX89_13270.
* (S)-1-Pyrroline-5-carboxylate <=> L-Glutamate. (S)-1-Pyrroline-5-carboxylate + NADP+ + 2 H2O <=> L-Glutamate + NADPH + H+ (R00708, EC 1.2.1.88). Catalysed by RHH-type transcriptional regulator, proline utilization regulon repressor / proline dehydrogenase / delta 1-pyrroline-5-carboxylate dehydrogenase: HX89_13270.
* L-Alanine <=> Pyruvate. L-Alanine + 2-Oxoglutarate <=> Pyruvate + L-Glutamate (R00258, EC 2.6.1.2). Catalysed by alanine-synthesizing transaminase: HX89_07080.
* Pyruvate => L-Alanine. L-Alanine + NAD+ + H2O <=> Pyruvate + Ammonia + NADH + H+ (R00396, EC 1.4.1.1). Catalysed by alanine dehydrogenase: HX89_11500.
* L-Asparagine => L-Aspartate. L-Asparagine + H2O <=> L-Aspartate + Ammonia (R00485, EC 3.5.1.1). Catalysed by L-asparaginase: HX89_08510.
* L-Aspartate => N6-(1,2-Dicarboxyethyl)-AMP. GTP + IMP + L-Aspartate <=> GDP + Orthophosphate + N6-(1,2-Dicarboxyethyl)-AMP (R01135, EC 6.3.4.4). Catalysed by adenylosuccinate synthase: HX89_12215.
* N6-(1,2-Dicarboxyethyl)-AMP => Fumarate. N6-(1,2-Dicarboxyethyl)-AMP <=> Fumarate + AMP (R01083, EC 4.3.2.2). Catalysed by adenylosuccinate lyase: HX89_01895.
* L-Aspartate => N-Carbamoyl-L-aspartate. Carbamoyl phosphate + L-Aspartate <=> Orthophosphate + N-Carbamoyl-L-aspartate (R01397, EC 2.1.3.2). Catalysed by aspartate carbamoyltransferase catalytic subunit: HX89_08360.
* L-Aspartate => N-(L-Arginino)succinate. ATP + L-Citrulline + L-Aspartate <=> AMP + Diphosphate + N-(L-Arginino)succinate (R01954, EC 6.3.4.5). Catalysed by argininosuccinate synthase: HX89_06740.
* N-(L-Arginino)succinate => Fumarate. N-(L-Arginino)succinate <=> Fumarate + L-Arginine (R01086, EC 4.3.2.1). Catalysed by argininosuccinate lyase: HX89_08585.

Compounds on the reference map, across all species:
Ammonia; Pyruvate; L-Glutamate; 2-Oxoglutarate; Oxaloacetate; L-Alanine; Succinate; L-Aspartate; L-Glutamine; Fumarate; L-Asparagine; Citrate; Carbamoyl phosphate; Succinate semialdehyde; 4-Aminobutanoate; D-Glucosamine 6-phosphate; D-Aspartate; N-Carbamoyl-L-aspartate; 2-Oxoglutaramate; N-Acetyl-L-aspartate; 2-Oxosuccinamate; 5-Phosphoribosylamine; N-(L-Arginino)succinate; N6-(1,2-Dicarboxyethyl)-AMP; (S)-1-Pyrroline-5-carboxylate; N-Acetylaspartylglutamate; beta-Citryl-L-glutamate; N-Acetylaspartylglutamylglutamate

Related pathways:
* Glycolysis / Gluconeogenesis; Citrate cycle (TCA cycle); Arginine biosynthesis; Purine metabolism; Pyrimidine metabolism; Glycine, serine and threonine metabolism; Monobactam biosynthesis; Lysine biosynthesis; Arginine and proline metabolism; Histidine metabolism; beta-Alanine metabolism; Cyanoamino acid metabolism; D-Amino acid metabolism; Glutathione metabolism; Amino sugar and nucleotide sugar metabolism; Pyruvate metabolism; Glyoxylate and dicarboxylate metabolism; Butanoate metabolism; C5-Branched dibasic acid metabolism; Nicotinate and nicotinamide metabolism; Pantothenate and CoA biosynthesis; Porphyrin metabolism; Nitrogen metabolism
